Clusters of the STRING functional association network
Organism: Streptomyces sclerotialus

Mixed, incl. Lipid oxidation, and Acyl-CoA dehydrogenase, middle domain: GCA_000720555_00349; GCA_000720555_00651; GCA_000720555_00652; GCA_000720555_01338; GCA_000720555_02261; GCA_000720555_02265; GCA_000720555_02418; GCA_000720555_02594; GCA_000720555_02596; GCA_000720555_02600; GCA_000720555_02740; GCA_000720555_02806; GCA_000720555_03328; GCA_000720555_03601; GCA_000720555_04042; GCA_000720555_04236; GCA_000720555_04850; GCA_000720555_04865; GCA_000720555_05022; GCA_000720555_05218; GCA_000720555_05234; GCA_000720555_05412; GCA_000720555_05427; GCA_000720555_05477; GCA_000720555_06038; GCA_000720555_06039; GCA_000720555_06068; GCA_000720555_06078; GCA_000720555_06238; GCA_000720555_06239; GCA_000720555_06254; GCA_000720555_06456; GCA_000720555_06783; GCA_000720555_06897
Lipid oxidation, and 3-hydroxyacyl-CoA dehydrogenase, C-terminal domain: GCA_000720555_00651; GCA_000720555_00652; GCA_000720555_02261; GCA_000720555_02265; GCA_000720555_02418; GCA_000720555_02596; GCA_000720555_03601; GCA_000720555_04042; GCA_000720555_04236; GCA_000720555_05022; GCA_000720555_05218; GCA_000720555_05412; GCA_000720555_05427; GCA_000720555_05477; GCA_000720555_06038; GCA_000720555_06039; GCA_000720555_06456; GCA_000720555_06783
Lipid oxidation, and Coenzyme A transferase: GCA_000720555_00651; GCA_000720555_00652; GCA_000720555_02265; GCA_000720555_02418; GCA_000720555_04042; GCA_000720555_04236; GCA_000720555_05022; GCA_000720555_05218; GCA_000720555_05427; GCA_000720555_06038; GCA_000720555_06039; GCA_000720555_06783
Lipid oxidation: GCA_000720555_05022; GCA_000720555_05218; GCA_000720555_05427; GCA_000720555_06038; GCA_000720555_06039
Synthesis and degradation of ketone bodies, and Acetyl-coenzyme A synthetase N-terminus: GCA_000720555_00651; GCA_000720555_00652; GCA_000720555_02418; GCA_000720555_04236; GCA_000720555_06783
Acyl-CoA dehydrogenase, middle domain, and Geraniol degradation: GCA_000720555_00349; GCA_000720555_01338; GCA_000720555_02594; GCA_000720555_02600; GCA_000720555_02740; GCA_000720555_02806; GCA_000720555_04865; GCA_000720555_06068; GCA_000720555_06238; GCA_000720555_06239; GCA_000720555_06254; GCA_000720555_06897
Geraniol degradation, and Acyl-CoA dehydrogenase, middle domain: GCA_000720555_01338; GCA_000720555_02600; GCA_000720555_02740; GCA_000720555_06068; GCA_000720555_06897
Mixed, incl. Electron transfer flavoprotein domain, and Acyl-CoA dehydrogenase, C-terminal domain: GCA_000720555_00095; GCA_000720555_00096; GCA_000720555_00836; GCA_000720555_01629; GCA_000720555_01630; GCA_000720555_06665
Mixed, incl. D-ala D-ala ligase C-terminus, and Carboxyl transferase domain: GCA_000720555_02807; GCA_000720555_02808; GCA_000720555_02809; GCA_000720555_02810; GCA_000720555_02811
Mixed, incl. Regulation of phosphorylation, and enoyl-CoA hydratase activity: GCA_000720555_00391; GCA_000720555_00749; GCA_000720555_04774; GCA_000720555_04775; GCA_000720555_04962; GCA_000720555_05442
Mixed, incl. PaaX-like protein, and Alkaline phosphatase activity: GCA_000720555_02234; GCA_000720555_02235; GCA_000720555_02236; GCA_000720555_02237; GCA_000720555_02238; GCA_000720555_02239
Mixed, incl. Phenylacetate catabolic process, and AMP-binding enzyme C-terminal domain: GCA_000720555_04329; GCA_000720555_04330; GCA_000720555_04331; GCA_000720555_04332; GCA_000720555_04333; GCA_000720555_04334; GCA_000720555_04335; GCA_000720555_04337; GCA_000720555_04338; GCA_000720555_04339; GCA_000720555_04340; GCA_000720555_04341; GCA_000720555_05593; GCA_000720555_05594; GCA_000720555_05694; GCA_000720555_06069; GCA_000720555_06070; GCA_000720555_06077; GCA_000720555_06718
Mixed, incl. Phenylacetate catabolic process, and AMP-binding enzyme C-terminal domain: GCA_000720555_04329; GCA_000720555_04330; GCA_000720555_04331; GCA_000720555_04332; GCA_000720555_04333; GCA_000720555_04334; GCA_000720555_04335; GCA_000720555_04337; GCA_000720555_04338; GCA_000720555_04339; GCA_000720555_04340; GCA_000720555_04341; GCA_000720555_06718
Phenylacetic acid catabolic protein, and Metallochaperone activity: GCA_000720555_04337; GCA_000720555_04338; GCA_000720555_04339; GCA_000720555_04340; GCA_000720555_04341
Alpha/beta hydrolase fold, and Serine aminopeptidase, S33: GCA_000720555_00631; GCA_000720555_00824; GCA_000720555_00828; GCA_000720555_01218; GCA_000720555_01295; GCA_000720555_02259; GCA_000720555_02287; GCA_000720555_02938; GCA_000720555_04258; GCA_000720555_05145; GCA_000720555_05146; GCA_000720555_05163; GCA_000720555_05164; GCA_000720555_05962; GCA_000720555_05963; GCA_000720555_06338; GCA_000720555_06719; GCA_000720555_06957
Alpha/beta hydrolase fold, and Serine aminopeptidase, S33: GCA_000720555_00631; GCA_000720555_01218; GCA_000720555_01295; GCA_000720555_02259; GCA_000720555_02287; GCA_000720555_02938; GCA_000720555_04258; GCA_000720555_05163; GCA_000720555_05164; GCA_000720555_06338; GCA_000720555_06719; GCA_000720555_06957
Alpha/beta hydrolase fold, and Serine aminopeptidase, S33: GCA_000720555_01218; GCA_000720555_01295; GCA_000720555_02287; GCA_000720555_02938; GCA_000720555_04258; GCA_000720555_06957
Mixed, incl. Terpene catabolic process, and Transcription cis-regulatory region binding: GCA_000720555_01337; GCA_000720555_01339; GCA_000720555_01340; GCA_000720555_01343; GCA_000720555_01344
Mixed, incl. 2 iron, 2 sulfur cluster binding, and Serine family amino acid catabolic process: GCA_000720555_00025; GCA_000720555_00081; GCA_000720555_00237; GCA_000720555_01725; GCA_000720555_01782; GCA_000720555_01847; GCA_000720555_01848; GCA_000720555_01849; GCA_000720555_01942; GCA_000720555_01943; GCA_000720555_02004; GCA_000720555_02005; GCA_000720555_02006; GCA_000720555_02007; GCA_000720555_02008; GCA_000720555_02180; GCA_000720555_02189; GCA_000720555_02460; GCA_000720555_02796; GCA_000720555_02960; GCA_000720555_03261; GCA_000720555_03262; GCA_000720555_03411; GCA_000720555_03727; GCA_000720555_03729; GCA_000720555_03736; GCA_000720555_03919; GCA_000720555_04213; GCA_000720555_04354; GCA_000720555_04357; GCA_000720555_04371; GCA_000720555_04372; GCA_000720555_04373; GCA_000720555_04640; GCA_000720555_05226; GCA_000720555_05285; GCA_000720555_05286; GCA_000720555_05725; GCA_000720555_05726; GCA_000720555_05826; GCA_000720555_05828; GCA_000720555_05829; GCA_000720555_05830; GCA_000720555_05885; GCA_000720555_05888; GCA_000720555_05892; GCA_000720555_05893; GCA_000720555_06032; GCA_000720555_06097; GCA_000720555_06100; GCA_000720555_06101; GCA_000720555_06587; GCA_000720555_06588; GCA_000720555_06589; GCA_000720555_06750; GCA_000720555_06813; GCA_000720555_07146
2 iron, 2 sulfur cluster binding, and Reductase C-terminal: GCA_000720555_00025; GCA_000720555_01725; GCA_000720555_01782; GCA_000720555_01847; GCA_000720555_01848; GCA_000720555_01849; GCA_000720555_01942; GCA_000720555_01943; GCA_000720555_02180; GCA_000720555_02189; GCA_000720555_02796; GCA_000720555_02960; GCA_000720555_03411; GCA_000720555_03727; GCA_000720555_03729; GCA_000720555_03736; GCA_000720555_04354; GCA_000720555_04357; GCA_000720555_04371; GCA_000720555_04372; GCA_000720555_04373; GCA_000720555_04640; GCA_000720555_05285; GCA_000720555_05286; GCA_000720555_05725; GCA_000720555_05726; GCA_000720555_05885; GCA_000720555_05892; GCA_000720555_05893; GCA_000720555_06100; GCA_000720555_06101
Reductase C-terminal, and Rieske-like [2Fe-2S] domain: GCA_000720555_02189; GCA_000720555_02796; GCA_000720555_02960; GCA_000720555_03736; GCA_000720555_04354; GCA_000720555_04357; GCA_000720555_04371; GCA_000720555_04372; GCA_000720555_04373; GCA_000720555_04640; GCA_000720555_05885; GCA_000720555_05892; GCA_000720555_05893; GCA_000720555_06100; GCA_000720555_06101
Reductase C-terminal, and Rieske-like [2Fe-2S] domain: GCA_000720555_03736; GCA_000720555_04354; GCA_000720555_04640; GCA_000720555_05892; GCA_000720555_05893
tRNA (guanine) methyltransferase activity, and Ribosome biogenesis: GCA_000720555_06539; GCA_000720555_06540; GCA_000720555_06572; GCA_000720555_07020; GCA_000720555_07021
Nitrite reductase activity, and Ferredoxin metabolic process: GCA_000720555_02960; GCA_000720555_04357; GCA_000720555_04371; GCA_000720555_04372; GCA_000720555_04373
Oxidoreductase NAD-binding domain , and Fatty acid desaturase: GCA_000720555_01725; GCA_000720555_01847; GCA_000720555_01848; GCA_000720555_01849; GCA_000720555_01942; GCA_000720555_01943; GCA_000720555_02180; GCA_000720555_03411; GCA_000720555_05285; GCA_000720555_05286; GCA_000720555_05725; GCA_000720555_05726
Oxidoreductase NAD-binding domain , and Hydrogen sulfide metabolic process: GCA_000720555_01725; GCA_000720555_02180; GCA_000720555_03411; GCA_000720555_05725; GCA_000720555_05726
Mixed, incl. Serine family amino acid catabolic process, and Oxidoreductase activity, acting on the CH-NH group of donors, oxygen as acceptor: GCA_000720555_00081; GCA_000720555_00237; GCA_000720555_02004; GCA_000720555_02005; GCA_000720555_02006; GCA_000720555_02007; GCA_000720555_02008; GCA_000720555_02460; GCA_000720555_03919; GCA_000720555_04213; GCA_000720555_05226; GCA_000720555_05888; GCA_000720555_06032; GCA_000720555_06097; GCA_000720555_06587; GCA_000720555_06588; GCA_000720555_06589; GCA_000720555_06750; GCA_000720555_07146
Serine family amino acid catabolic process, and Oxidoreductase activity, acting on the CH-NH group of donors, oxygen as acceptor: GCA_000720555_02004; GCA_000720555_02005; GCA_000720555_02006; GCA_000720555_02007; GCA_000720555_02008; GCA_000720555_02460; GCA_000720555_04213; GCA_000720555_05888; GCA_000720555_06097; GCA_000720555_06587; GCA_000720555_06588; GCA_000720555_06589; GCA_000720555_07146
Oxidoreductase activity, acting on the CH-NH group of donors, oxygen as acceptor, and Aminomethyltransferase activity: GCA_000720555_02005; GCA_000720555_02006; GCA_000720555_02007; GCA_000720555_02008; GCA_000720555_05888
Glycine catabolic process: GCA_000720555_04213; GCA_000720555_06097; GCA_000720555_06588; GCA_000720555_06589; GCA_000720555_07146
Mostly uncharacterized, incl. Homoserine dehydrogenase, NAD binding domain, and Cholesterol metabolic process: GCA_000720555_05898; GCA_000720555_05899; GCA_000720555_06949; GCA_000720555_06950; GCA_000720555_06951; GCA_000720555_06952; GCA_000720555_06954; GCA_000720555_06955; GCA_000720555_06956; GCA_000720555_06958; GCA_000720555_06959
Mixed, incl. This domain is found in peptide chain release factors., and mRNA processing: GCA_000720555_02972; GCA_000720555_03532; GCA_000720555_04541; GCA_000720555_06570; GCA_000720555_06571
Mixed, incl. Cholesterol metabolic process, and Oxidoreductase NAD-binding domain: GCA_000720555_06950; GCA_000720555_06952; GCA_000720555_06954; GCA_000720555_06955; GCA_000720555_06956
Mixed, incl. Sulfur relay system, and Molybdenum cofactor biosynthesis: GCA_000720555_00004; GCA_000720555_00005; GCA_000720555_00006; GCA_000720555_00310; GCA_000720555_00312; GCA_000720555_00313; GCA_000720555_00314; GCA_000720555_00760; GCA_000720555_01304; GCA_000720555_01398; GCA_000720555_01459; GCA_000720555_01462; GCA_000720555_01463; GCA_000720555_01742; GCA_000720555_02327; GCA_000720555_02603; GCA_000720555_02910; GCA_000720555_02911; GCA_000720555_03325; GCA_000720555_03691; GCA_000720555_03929; GCA_000720555_03930; GCA_000720555_03931; GCA_000720555_04441; GCA_000720555_04568; GCA_000720555_04719; GCA_000720555_04727; GCA_000720555_04741; GCA_000720555_05121; GCA_000720555_05336; GCA_000720555_05584; GCA_000720555_05586; GCA_000720555_05587; GCA_000720555_05588; GCA_000720555_06599; GCA_000720555_06601; GCA_000720555_06932
Sulfur relay system, and Molybdenum cofactor biosynthesis: GCA_000720555_00004; GCA_000720555_00005; GCA_000720555_00006; GCA_000720555_01398; GCA_000720555_01459; GCA_000720555_01742; GCA_000720555_02327; GCA_000720555_02603; GCA_000720555_02910; GCA_000720555_02911; GCA_000720555_03325; GCA_000720555_03691; GCA_000720555_03929; GCA_000720555_03930; GCA_000720555_03931; GCA_000720555_04568; GCA_000720555_04719; GCA_000720555_04727; GCA_000720555_04741; GCA_000720555_05121; GCA_000720555_05336; GCA_000720555_05584; GCA_000720555_05586; GCA_000720555_05587; GCA_000720555_05588; GCA_000720555_06599; GCA_000720555_06601; GCA_000720555_06932
Sulfur relay system: GCA_000720555_01398; GCA_000720555_01459; GCA_000720555_01742; GCA_000720555_02603; GCA_000720555_02910; GCA_000720555_02911; GCA_000720555_03325; GCA_000720555_03691; GCA_000720555_03929; GCA_000720555_03930; GCA_000720555_03931; GCA_000720555_04568; GCA_000720555_04719; GCA_000720555_04727; GCA_000720555_04741; GCA_000720555_05336; GCA_000720555_06599; GCA_000720555_06601
Prosthetic group metabolic process, and ThiF family: GCA_000720555_01398; GCA_000720555_01459; GCA_000720555_01742; GCA_000720555_02910; GCA_000720555_02911; GCA_000720555_03929; GCA_000720555_03930; GCA_000720555_03931; GCA_000720555_04568; GCA_000720555_04719; GCA_000720555_04727; GCA_000720555_04741
Cyclic pyranopterin monophosphate synthase activity, and Probable molybdopterin binding domain: GCA_000720555_01742; GCA_000720555_03929; GCA_000720555_03930; GCA_000720555_03931; GCA_000720555_04568
Molybdopterin oxidoreductase, and Sulfur carrier activity: GCA_000720555_00004; GCA_000720555_00005; GCA_000720555_00006; GCA_000720555_02327; GCA_000720555_05121; GCA_000720555_06932
